Organism: Edaphobacter flagellatus HZ411, genome GCF_025264665.1 (Acidobacteriota); 8 of 16 orthologous groups of one pathway present.

- RpoA, DNA-directed RNA polymerase, alpha subunit/40 kD subunit (COG0202): KFE13_RS15265 (WP_260703948.1, 365 aa)
- RpoB, DNA-directed RNA polymerase, beta subunit/140 kD subunit (COG0085): KFE13_RS17050 (WP_260704795.1, 1494 aa)
- RpoC, DNA-directed RNA polymerase, beta' subunit/160 kD subunit (COG0086): KFE13_RS17055 (WP_260704796.1, 1396 aa)
- RpoD, DNA-directed RNA polymerase, sigma subunit (sigma70/sigma32) (COG0568): KFE13_RS11480 (WP_260703263.1, 571 aa)
- RpoE, DNA-directed RNA polymerase specialized sigma subunit, sigma24 family (COG1595): KFE13_RS00460 (WP_260707003.1, 207 aa), KFE13_RS01120 (WP_260705287.1, 184 aa), KFE13_RS01280 (WP_260705317.1, 191 aa), KFE13_RS01370 (WP_260705333.1, 186 aa), KFE13_RS03365 (WP_260705769.1, 185 aa), KFE13_RS03950 (WP_260705878.1, 193 aa), KFE13_RS04880 (WP_260706051.1, 212 aa), KFE13_RS04980 (WP_260706070.1, 194 aa), KFE13_RS07640 (WP_260706570.1, 240 aa), KFE13_RS09040 (WP_260706840.1, 269 aa), KFE13_RS10780 (WP_260703128.1, 197 aa), KFE13_RS11110 (WP_260703192.1, 184 aa), KFE13_RS12935 (WP_260703527.1, 190 aa), KFE13_RS13300 (WP_260703597.1, 239 aa), KFE13_RS13345 (WP_260703605.1, 206 aa), KFE13_RS13600 (WP_260703654.1, 198 aa), KFE13_RS13690 (WP_260703667.1, 266 aa), KFE13_RS14160 (WP_260703756.1, 200 aa), KFE13_RS15285 (WP_260703956.1, 188 aa), KFE13_RS15495 (WP_260704065.1, 198 aa), KFE13_RS16215 (WP_260704456.1, 210 aa), KFE13_RS16380 (WP_260704543.1, 216 aa)
- RpoN, DNA-directed RNA polymerase specialized sigma subunit, sigma54 homolog (COG1508): KFE13_RS04730 (WP_260706023.1, 562 aa)
- RpoZ, DNA-directed RNA polymerase, subunit K/omega (COG1758): KFE13_RS04700 (WP_260706018.1, 72 aa)
- FliA, DNA-directed RNA polymerase specialized sigma subunit (COG1191): KFE13_RS03075 (WP_260705689.1, 204 aa), KFE13_RS17550 (WP_260704889.1, 264 aa)
Not found in this genome: RpoE (COG3343), RpoEps (COG5503), RpoF (COG1460), RPB5 (COG2012), RPB7 (COG1095), RPB9 (COG1594), RPB11 (COG1761), RPC10 (COG1996)

Pathway or system: RNA polymerase.
